A KEGG organism pathway
Organism: Vulcanimicrobium alpinum (Prokaryotes > Bacteria > Vulcanimicrobiota > Vulcanimicrobium)
Projected from a reference pathway through KEGG orthologs, so not all of it need apply to this organism.

[Genes]
- WPS_19810: DNA-directed DNA polymerase [K02337; EC 2.7.7.7]
- WPS_00280: hypothetical protein [K02343; EC 2.7.7.7]
- WPS_06730: DNA polymerase III subunit delta' [K02341; EC 2.7.7.7]
- WPS_12270: hypothetical protein [K02340; EC 2.7.7.7]
- dnaN (WPS_00010): DNA polymerase III subunit beta [K02338; EC 2.7.7.7]
- dnaB (WPS_27380): replicative DNA helicase [K02314; EC 5.6.2.3]
- WPS_08630: hypothetical protein [K02316; EC 2.7.7.101]
- WPS_28060: single-stranded DNA-binding protein [K03111]
- rnhB (WPS_05950): ribonuclease HII [K03470; EC 3.1.26.4]
- WPS_32750: DNA polymerase [K02335; EC 2.7.7.7]
- ligA (WPS_30740): DNA ligase [K01972; EC 6.5.1.2]

This pathway is DNA replication - Vulcanimicrobium alpinum.
KEGG pathway vab03030
Class: Genetic Information Processing > Replication and repair
